Organism: Desulfurococcaceae archaeon MEX13E-LK6-19, genome GCA_029637525.1 (Crenarchaeota); 3 of 14 orthologous groups of one pathway present.

- ArlJ, Archaellum membrane component ArlJ/FlaJ (COG1955): J4526_01325 (WFO75559.1, 330 aa), J4526_01330 (WFO75560.1, 285 aa), J4526_02470 (WFO75749.1, 481 aa), J4526_07540 (WFO74916.1, 631 aa)
- AbfR1, Transcriptional regulator of archaellar biosynthesis/biofilm formation AfbR (COG3355): J4526_02115 (WFO75692.1, 338 aa)
- ArnR, Transcriptional regulator of archaellar expression ArnR (COG4742): J4526_07680 (WFO74944.1, 144 aa)
Not found in this genome: ArlA (COG1681), ArlH (COG2874), ArlD (COG3351), ArlC (COG3352), ArlF (COG3353), ArlG (COG3354), ArlK (COG6082), ArlX (COG6090), CheF (COG2469), EarA (COG3373), TbsP (COG6084)

Pathway or system: Archaella.
